# Pyrimidine metabolism - Raoultibacter timonensis
KEGG pathway rts00240
Organism: Raoultibacter timonensis (Prokaryotes > Bacteria > Actinomycetota > Raoultibacter)
Derived from the reference map by orthology, which does not show that the pathway is active here.
Class: Metabolism > Nucleotide metabolism

[Pyrimidine ribonucleotide biosynthesis, UMP => UDP/UTP,CDP/CTP (module M00052, complete in this genome)]
(1) UMP <=> UDP. ATP + UMP <=> ADP + UDP (R00158, EC 2.7.4.22). Catalysed by uridylate kinase: pyrH (CE91St31_08600).
(2) UDP <=> UTP. ATP + UDP <=> ADP + UTP (R00156, EC 2.7.4.6). Catalysed by nucleoside-diphosphate kinase: CE91St31_13760.
(3) UTP => CTP. ATP + UTP + Ammonia <=> ADP + Orthophosphate + CTP (R00571, EC 6.3.4.2). Catalysed by CTP synthase: pyrG (CE91St31_20870). Alternatively: ATP + UTP + L-Glutamine + H2O <=> ADP + Orthophosphate + CTP + L-Glutamate (R00573, EC 6.3.4.2). Catalysed by CTP synthase: pyrG.
(4) CTP <=> CDP. ATP + CDP <=> ADP + CTP (R00570, EC 2.7.4.6). Catalysed by nucleoside-diphosphate kinase: CE91St31_13760.

[De novo pyrimidine biosynthesis, glutamine (+ PRPP) => UMP (module M00051, partly present)]
(1) L-Glutamine => Carbamoyl phosphate. 2 ATP + L-Glutamine + HCO3- + H2O <=> 2 ADP + Orthophosphate + L-Glutamate + Carbamoyl phosphate (R00575, EC 6.3.5.5). Catalysed by carbamoyl-phosphate synthase large subunit: carB (CE91St31_17800); carbamoyl-phosphate synthase small subunit: carA (CE91St31_17810).
(2) Carbamoyl phosphate => N-Carbamoyl-L-aspartate. Carbamoyl phosphate + L-Aspartate <=> Orthophosphate + N-Carbamoyl-L-aspartate (R01397, EC 2.1.3.2). Catalysed by aspartate carbamoyltransferase catalytic subunit: pyrB (CE91St31_17880).
(3) N-Carbamoyl-L-aspartate <=> (S)-Dihydroorotate. (S)-Dihydroorotate + H2O <=> N-Carbamoyl-L-aspartate (R01993, EC 3.5.2.3). Catalysed by dihydroorotase: pyrC (CE91St31_17870).
(4) (S)-Dihydroorotate <=> Orotate. (S)-Dihydroorotate + NAD+ <=> Orotate + H+ + NADH (R01869, EC 1.3.1.14). Catalysed by dihydroorotate dehydrogenase electron transfer subunit: pyrK (CE91St31_17790); dihydroorotate dehydrogenase (NAD+) catalytic subunit: pyrD (CE91St31_17780).
(5) Orotate + 5-Phospho-alpha-D-ribose 1-diphosphate <=> Orotidine 5'-phosphate. Orotidine 5'-phosphate + Diphosphate <=> Orotate + 5-Phospho-alpha-D-ribose 1-diphosphate (R01870, EC 2.4.2.10). Catalysed by orotate phosphoribosyltransferase: pyrE (CE91St31_11540).
(6) Orotidine 5'-phosphate => UMP. Orotidine 5'-phosphate <=> UMP + CO2 (R00965, EC 4.1.1.23). Catalysed by orotidine-5'-phosphate decarboxylase: pyrF (CE91St31_17770).

[Pyrimidine deoxyribonucleotide biosynthesis, UDP => dTTP (module M00938, partly present)]
(1) UDP => dUDP. Reaction R02018. No gene is listed for this step.
(2) dUDP <=> dUTP. ATP + dUDP <=> ADP + dUTP (R02331, EC 2.7.4.6). Catalysed by nucleoside-diphosphate kinase: CE91St31_13760.
(3) dUTP => dUMP. dUTP + H2O <=> dUMP + Diphosphate (R02100, EC 3.6.1.23). Catalysed by dUTP diphosphatase: CE91St31_17090.
(4) dUMP => dTMP. 5,10-Methylenetetrahydrofolate + dUMP + NADPH + H+ <=> Tetrahydrofolate + dTMP + NADP+ (R06613, EC 2.1.1.148). Catalysed by thymidylate synthase (FAD): thyX (CE91St31_12260).
(5) dTMP => dTDP. ATP + dTMP <=> ADP + dTDP (R02094, EC 2.7.4.9). Catalysed by dTMP kinase: tmk (CE91St31_12380).
(6) dTDP <=> dTTP. ATP + dTDP <=> ADP + dTTP (R02093, EC 2.7.4.6). Catalysed by nucleoside-diphosphate kinase: CE91St31_13760.

[Further reactions]
- Uracil => UMP. UMP + Diphosphate <=> Uracil + 5-Phospho-alpha-D-ribose 1-diphosphate (R00966, EC 2.4.2.9). Catalysed by uracil phosphoribosyltransferase: upp (CE91St31_11330); pyrimidine operon attenuation protein / uracil phosphoribosyltransferase: pyrR (CE91St31_17890).
- UMP => Uridine. UMP + H2O <=> Uridine + Orthophosphate (R00963, EC 3.1.3.5). Catalysed by 5'-nucleotidase / UDP-sugar diphosphatase: CE91St31_30680.
- dUMP => dUDP. ATP + dUMP <=> ADP + dUDP (R02098, EC 2.7.4.9). Catalysed by dTMP kinase: tmk.
- dUMP => Deoxyuridine. dUMP + H2O <=> Deoxyuridine + Orthophosphate (R02102, EC 3.1.3.5). Catalysed by 5'-nucleotidase / UDP-sugar diphosphatase: CE91St31_30680.
- dTMP => Thymidine. dTMP + H2O <=> Thymidine + Orthophosphate (R01569, EC 3.1.3.5). Catalysed by 5'-nucleotidase / UDP-sugar diphosphatase: CE91St31_30680.
- dTTP => dTMP. dTTP + H2O <=> dTMP + Diphosphate (R11323, EC 3.6.1.-). Catalysed by nucleoside triphosphate pyrophosphatase: maf (CE91St31_29620).
- UTP => UMP. UTP + H2O <=> UMP + Diphosphate (R00662, EC 3.6.1.-). Catalysed by nucleoside triphosphate pyrophosphatase: maf.
- UTP => dUTP. UTP + Formate <=> dUTP + CO2 + H2O (R11635, EC 1.1.98.6). Catalysed by ribonucleoside-triphosphate reductase (formate): nrdD (CE91St31_08010), CE91St31_27490.
- CTP => CMP. CTP + H2O <=> CMP + Diphosphate (R00515, EC 3.6.1.-). Catalysed by nucleoside triphosphate pyrophosphatase: maf.
- CMP => Cytidine. CMP + H2O <=> Cytidine + Orthophosphate (R00511, EC 3.1.3.5). Catalysed by 5'-nucleotidase / UDP-sugar diphosphatase: CE91St31_30680.
- CMP <=> CDP. ATP + CMP <=> ADP + CDP (R00512, EC 2.7.4.25). Catalysed by CMP/dCMP kinase: cmk (CE91St31_15320).
- dCDP <=> dCTP. ATP + dCDP <=> ADP + dCTP (R02326, EC 2.7.4.6). Catalysed by nucleoside-diphosphate kinase: CE91St31_13760.
- dCMP => dUMP. dCMP + H2O <=> dUMP + Ammonia (R01663, EC 3.5.4.12). Catalysed by dCMP deaminase: CE91St31_11340.
- dCMP => Deoxycytidine. dCMP + H2O <=> Deoxycytidine + Orthophosphate (R01664, EC 3.1.3.5). Catalysed by 5'-nucleotidase / UDP-sugar diphosphatase: CE91St31_30680.
- dCMP <=> dCDP. ATP + dCMP <=> ADP + dCDP (R01665, EC 2.7.4.25). Catalysed by CMP/dCMP kinase: cmk.
- 2'-Deoxy-5-hydroxymethylcytidine-5'-diphosphate => 2'-Deoxy-5-hydroxymethylcytidine-5'-triphosphate. 2'-Deoxy-5-hydroxymethylcytidine-5'-diphosphate + ATP <=> 2'-Deoxy-5-hydroxymethylcytidine-5'-triphosphate + ADP (R00139, EC 2.7.4.6). Catalysed by nucleoside-diphosphate kinase: CE91St31_13760.
- CTP => dCTP. CTP + Formate <=> dCTP + CO2 + H2O (R11636, EC 1.1.98.6). Catalysed by ribonucleoside-triphosphate reductase (formate): nrdD, CE91St31_27490.

[Modules complete in this genome]
- Pyrimidine ribonucleotide biosynthesis, UMP => UDP/UTP,CDP/CTP (M00052)
